A KEGG organism pathway
Organism: Fontisubflavum oceani (Prokaryotes > Bacteria > Alphaproteobacteria > Fontisubflavum)
The steps and any description are KEGG's general ones. This genome's genes are matched to them by orthology.

## Reaction sequence 1
(1) Choline => Betaine aldehyde. Choline + Acceptor <=> Betaine aldehyde + Reduced acceptor (R01025, EC 1.1.99.1). Catalysed by choline dehydrogenase: betA (QTA57_17800).
(2) Betaine aldehyde => Betaine. Betaine aldehyde + NAD+ + H2O <=> Betaine + NADH + 2 H+ (R02565, EC 1.2.1.8). Catalysed by betaine-aldehyde dehydrogenase: betB (QTA57_17805). Alternatively: Betaine aldehyde + NADP+ + H2O <=> Betaine + NADPH + 2 H+ (R02566, EC 1.2.1.8). Catalysed by betaine-aldehyde dehydrogenase: betB.

## Reaction sequence 2 (genes listed for only part of it)
(1) Betaine => N,N-Dimethylglycine. Reaction R13016. No gene is listed for this step.
(2) N,N-Dimethylglycine => Sarcosine. N,N-Dimethylglycine + Tetrahydrofolate + Electron-transferring flavoprotein <=> Sarcosine + 5,10-Methylenetetrahydrofolate + Reduced electron-transferring flavoprotein (R01565, EC 1.5.8.4). Catalysed by dimethylglycine dehydrogenase: QTA57_01540, QTA57_12440, QTA57_14800, QTA57_17780.
(3) Sarcosine => Glycine. Sarcosine + H2O + Oxygen <=> Glycine + Formaldehyde + Hydrogen peroxide (R00610, EC 1.5.3.1). Catalysed by sarcosine oxidase, subunit alpha: QTA57_13915; sarcosine oxidase, subunit beta: QTA57_13930; sarcosine oxidase, subunit delta: QTA57_13920; sarcosine oxidase, subunit gamma: QTA57_13910. Alternatively: Sarcosine + Tetrahydrofolate + Oxygen <=> Glycine + 5,10-Methylenetetrahydrofolate + Hydrogen peroxide (R12967, EC 1.5.3.24). Catalysed by sarcosine oxidase, subunit alpha: QTA57_13915; sarcosine oxidase, subunit beta: QTA57_13930; sarcosine oxidase, subunit delta: QTA57_13920; sarcosine oxidase, subunit gamma: QTA57_13910.
(4) Glycine <=> L-Serine. 5,10-Methylenetetrahydrofolate + Glycine + H2O <=> Tetrahydrofolate + L-Serine (R00945, EC 2.1.2.1). Catalysed by glycine hydroxymethyltransferase: glyA (QTA57_10260).
(5) L-Serine => Pyruvate. L-Serine <=> Pyruvate + Ammonia (R00220, EC 4.3.1.17, 4.3.1.19). Catalysed by L-serine dehydratase: QTA57_04360; threonine dehydratase: QTA57_00350, ilvA (QTA57_04650), QTA57_11750, QTA57_17115.

## Reaction sequence 3 (genes listed for only part of it)
(1) L-Aspartate => 4-Phospho-L-aspartate. ATP + L-Aspartate <=> ADP + 4-Phospho-L-aspartate (R00480, EC 2.7.2.4). Catalysed by aspartate kinase: QTA57_00355.
(2) 4-Phospho-L-aspartate => L-Aspartate 4-semialdehyde. L-Aspartate 4-semialdehyde + Orthophosphate + NADP+ <=> 4-Phospho-L-aspartate + NADPH + H+ (R02291, EC 1.2.1.11). Catalysed by aspartate-semialdehyde dehydrogenase: QTA57_04400.
(3) L-Aspartate 4-semialdehyde <=> L-Homoserine. L-Homoserine + NAD+ <=> L-Aspartate 4-semialdehyde + NADH + H+ (R01773, EC 1.1.1.3). Catalysed by homoserine dehydrogenase: QTA57_10240. Alternatively: L-Homoserine + NADP+ <=> L-Aspartate 4-semialdehyde + NADPH + H+ (R01775, EC 1.1.1.3). Catalysed by homoserine dehydrogenase: QTA57_10240.
(4) L-Homoserine => O-Phospho-L-homoserine. Reaction R01771. No gene is listed for this step.
(5) O-Phospho-L-homoserine => L-Threonine. Reaction R01466. No gene is listed for this step.

## Reaction sequence 4 (genes listed for only part of it)
(1) 3-Phospho-D-glycerate <=> 3-Phosphonooxypyruvate. Reaction R01513. No gene is listed for this step.
(2) 3-Phosphonooxypyruvate <=> O-Phospho-L-serine. O-Phospho-L-serine + 2-Oxoglutarate <=> 3-Phosphonooxypyruvate + L-Glutamate (R04173, EC 2.6.1.52). Catalysed by phosphoserine aminotransferase: QTA57_05195.
(3) O-Phospho-L-serine => L-Serine. O-Phospho-L-serine + H2O <=> L-Serine + Orthophosphate (R00582, EC 3.1.3.3). Catalysed by phosphoserine phosphatase: serB (QTA57_05085).

## Reaction sequence 5 (genes listed for only part of it)
(1) Glycine + Lipoylprotein <=> [Protein]-S8-aminomethyldihydrolipoyllysine + CO2 (R03425, EC 1.4.4.2). Catalysed by glycine cleavage system P protein (glycine dehydrogenase) subunit 1: gcvPA (QTA57_15390); glycine cleavage system P protein (glycine dehydrogenase) subunit 2: QTA57_15385.
(2) [Protein]-S8-aminomethyldihydrolipoyllysine + Tetrahydrofolate => Dihydrolipoylprotein + 5,10-Methylenetetrahydrofolate + Ammonia. Reaction R04125. No gene is listed for this step.
(3) Dihydrolipoylprotein => Lipoylprotein. Dihydrolipoylprotein + NAD+ <=> Lipoylprotein + NADH + H+ (R03815, EC 1.8.1.4). Catalysed by dihydrolipoyl dehydrogenase: lpdA (QTA57_15110).
(4) From the substrate of step 2: Glycine + Tetrahydrofolate => Ammonia + 5,10-Methylenetetrahydrofolate. Glycine + Tetrahydrofolate + NAD+ <=> 5,10-Methylenetetrahydrofolate + Ammonia + CO2 + NADH + H+ (R01221, EC 1.4.1.27). Catalysed by glycine cleavage system P protein (glycine dehydrogenase) subunit 1: gcvPA; glycine cleavage system P protein (glycine dehydrogenase) subunit 2: QTA57_15385; dihydrolipoyl dehydrogenase: lpdA; glycine cleavage system H protein: gcvH (QTA57_07885).

## Further reactions
- L-Aspartate 4-semialdehyde => L-2,4-Diaminobutanoate. L-Glutamate + L-Aspartate 4-semialdehyde <=> 2-Oxoglutarate + L-2,4-Diaminobutanoate (R06977, EC 2.6.1.76). Catalysed by L-2,4-diaminobutyrate transaminase: QTA57_15355.
- L-Threonine <=> Glycine. L-Threonine <=> Glycine + Acetaldehyde (R00751, EC 4.1.2.48). Catalysed by threonine aldolase: QTA57_09090.
- Glycine <=> L-2-Amino-3-oxobutanoic acid. Acetyl-CoA + Glycine <=> CoA + L-2-Amino-3-oxobutanoic acid (R00371, EC 2.3.1.29). Catalysed by glycine C-acetyltransferase: QTA57_03905.
- Glycine <=> Glyoxylate. Glycine + 2-Oxoglutarate <=> Glyoxylate + L-Glutamate (R00372, EC 2.6.1.44). Catalysed by alanine-glyoxylate transaminase / serine-glyoxylate transaminase / serine-pyruvate transaminase: QTA57_07730, QTA57_08480.
- Glycine => 5-Aminolevulinate. Succinyl-CoA + Glycine <=> 5-Aminolevulinate + CoA + CO2 (R00830, EC 2.3.1.37). Catalysed by 5-aminolevulinate synthase: hemA (QTA57_12740).
- Glycine <=> L-Allothreonine. L-Allothreonine <=> Glycine + Acetaldehyde (R06171, EC 4.1.2.48). Catalysed by threonine aldolase: QTA57_09090.
- L-Threonine => 2-Oxobutanoate. L-Threonine <=> 2-Oxobutanoate + Ammonia (R00996, EC 4.3.1.19). Catalysed by threonine dehydratase: QTA57_00350, ilvA, QTA57_11750, QTA57_17115.
- L-Threonine => L-2-Amino-3-oxobutanoic acid. L-Threonine + NAD+ <=> L-2-Amino-3-oxobutanoic acid + NADH + H+ (R01465, EC 1.1.1.103). Catalysed by threonine 3-dehydrogenase: tdh (QTA57_03915).
- L-Serine <=> Hydroxypyruvate. L-Serine + Pyruvate <=> Hydroxypyruvate + L-Alanine (R00585, EC 2.6.1.51). Catalysed by alanine-glyoxylate transaminase / serine-glyoxylate transaminase / serine-pyruvate transaminase: QTA57_07730, QTA57_08480.
- L-Serine <=> Glycine. L-Serine + Glyoxylate <=> Hydroxypyruvate + Glycine (R00588, EC 2.6.1.45). Catalysed by alanine-glyoxylate transaminase / serine-glyoxylate transaminase / serine-pyruvate transaminase: QTA57_07730, QTA57_08480.
- L-Serine => L-Tryptophan. L-Serine + Indoleglycerol phosphate <=> L-Tryptophan + D-Glyceraldehyde 3-phosphate + H2O (R02722, EC 4.2.1.20). Catalysed by tryptophan synthase alpha chain: trpA (QTA57_08260); tryptophan synthase beta chain: trpB (QTA57_08080).
- D-Glycerate <=> Hydroxypyruvate. D-Glycerate + NAD+ <=> Hydroxypyruvate + NADH + H+ (R01388, EC 1.1.1.81). Catalysed by glyoxylate/hydroxypyruvate reductase: QTA57_07800.
- D-Glycerate <=> Hydroxypyruvate. D-Glycerate + NADP+ <=> Hydroxypyruvate + NADPH + H+ (R01392, EC 1.1.1.79, 1.1.1.81). Catalysed by glyoxylate/hydroxypyruvate reductase: QTA57_07800.
- 2-Phospho-D-glycerate <=> 3-Phospho-D-glycerate (R01518, EC 5.4.2.12). Catalysed by 2,3-bisphosphoglycerate-independent phosphoglycerate mutase: gpmI (QTA57_05560).

This pathway is Glycine, serine and threonine metabolism - Fontisubflavum oceani.
KEGG pathway rhoc00260
Class: Metabolism > Amino acid metabolism

Serine is derived from 3-phospho-D-glycerate, an intermediate of glycolysis, and glycine is derived from serine. Threonine is an essential amino acid, which animals cannot synthesize. In bacteria and plants, threonine is derived from aspartate.

## Modules complete in this genome
- Betaine biosynthesis, choline => betaine (M00555)
